Pathway: Folate transport and metabolism - Enterococcus saccharolyticus
KEGG pathway esy04981
Organism: Enterococcus saccharolyticus (Prokaryotes > Bacteria > Bacilli > Enterococcus)
Projected from a reference pathway through KEGG orthologs, so not all of it need apply to this organism.
Only part of this genome's gene assignments is listed here.
Class: Organismal Systems > Digestive system

## Genes
  mmuM (ACMHDP_07245): homocysteine S-methyltransferase [K00547; EC 2.1.1.10]
  ACMHDP_03995: thymidylate synthase [K00560; EC 2.1.1.45]
  glyA (ACMHDP_10495): glycine hydroxymethyltransferase [K00600; EC 2.1.2.1]
